Organism: Oceanisphaera psychrotolerans. Proteins placed by automatic annotation (unreviewed entries).

Sub-pathway: isopentenyl diphosphate from 1-deoxy-D-xylulose 5-phosphate
Step 1 of 6: 1-deoxy-D-xylulose-5-phosphate reductoisomerase (EC 1.1.1.267). Genes: dxr (BFR47_03920, A0A1J4QBJ6)
  2-C-methyl-D-erythritol 4-phosphate + NADP(+) = 1-deoxy-D-xylulose 5-phosphate + NADPH + H(+) [RHEA:13717]
Step 2 of 6: 2-C-methyl-D-erythritol 4-phosphate cytidylyltransferase (EC 2.7.7.60). Genes: ispD (BFR47_01300, A0A1J4QF98)
  2-C-methyl-D-erythritol 4-phosphate + CTP + H(+) = 4-CDP-2-C-methyl-D-erythritol + diphosphate [RHEA:13429]
Step 3 of 6: 4-(cytidine 5'-diphospho)-2-C-methyl-D-erythritol kinase (EC 2.7.1.148). Genes: ispE (BFR47_17090, A0A1J4QCW1)
  4-CDP-2-C-methyl-D-erythritol + ATP = 4-CDP-2-C-methyl-D-erythritol 2-phosphate + ADP + H(+) [RHEA:18437]
Step 4 of 6: 2-C-methyl-D-erythritol 2,4-cyclodiphosphate synthase (EC 4.6.1.12). Genes: ispF (BFR47_01295, A0A1J4QEW2)
  4-CDP-2-C-methyl-D-erythritol 2-phosphate = 2-C-methyl-D-erythritol 2,4-cyclic diphosphate + CMP [RHEA:23864]
Step 6 of 6: 4-hydroxy-3-methylbut-2-enyl diphosphate reductase (EC 1.17.7.4). Genes: ispH (BFR47_13175, A0A1J4QDT3)
  isopentenyl diphosphate + 2 oxidized [2Fe-2S]-[ferredoxin] + H2O = (2E)-4-hydroxy-3-methylbut-2-enyl diphosphate + 2 reduced [2Fe-2S]-[ferredoxin] + 2 H(+) [RHEA:24488]
  dimethylallyl diphosphate + 2 oxidized [2Fe-2S]-[ferredoxin] + H2O = (2E)-4-hydroxy-3-methylbut-2-enyl diphosphate + 2 reduced [2Fe-2S]-[ferredoxin] + 2 H(+) [RHEA:24825]

Pathway: isopentenyl diphosphate biosynthesis via DXP pathway (isoprenoid biosynthesis) in Oceanisphaera psychrotolerans.
